inosine-5'-phosphate biosynthesis II

Organism: Solanum lycopersicum
Source: LycoCyc Gramene table (computationally predicted pathway/genome database)

Reactions in order:
1. 5-amino-1-(5-phospho-β-D-ribosyl)imidazole + CO2 <=> 2 H+ + 5-amino-1-(5-phospho-D-ribosyl)imidazole-4-carboxylate (EC 4.1.1.21; AIRCARBOXY-RXN)
   enzyme: phosphoribosylaminoimidazole carboxylase, encoded by SGN-U579248, SGN-U592004
2. ATP + 5-amino-1-(5-phospho-D-ribosyl)imidazole-4-carboxylate + L-aspartate => H+ + ADP + phosphate + 5'-phosphoribosyl-4-(N-succinocarboxamide)-5-aminoimidazole (EC 6.3.2.6; SAICARSYN-RXN)
   enzyme: phosphoribosylaminoimidazolesuccinocarboxamide synthase, encoded by SGN-U564162, SGN-U564161
3. 5'-phosphoribosyl-4-(N-succinocarboxamide)-5-aminoimidazole => fumarate + 5-amino-1-(5-phospho-D-ribosyl)imidazole-4-carboxamide (EC 4.3.2.2; AICARSYN-RXN)
   enzyme: adenylosuccinate lyase, encoded by SGN-U603770, SGN-U585155
4. an N10-formyltetrahydrofolate + 5-amino-1-(5-phospho-D-ribosyl)imidazole-4-carboxamide => a tetrahydrofolate + 5-formamido-1-(5-phospho-D-ribosyl)-imidazole-4-carboxamide (EC 2.1.2.3; AICARTRANSFORM-RXN)
   enzyme: IMP cyclohydrolase, encoded by SGN-U585470, SGN-U575791
5. 5-formamido-1-(5-phospho-D-ribosyl)-imidazole-4-carboxamide => IMP + H2O (EC 3.5.4.10; IMPCYCLOHYDROLASE-RXN)
   no enzyme is linked to this step in the database

Genes (8): SGN-U579248, SGN-U592004, SGN-U564162, SGN-U564161, SGN-U603770, SGN-U585155, SGN-U585470, SGN-U575791

Identifier: PWY-6124
Synonyms: IMP biosynthesis II
Pathway class: Inosine-5'-phosphate Biosynthesis
Part of: purine nucleotides de novo biosynthesis II
Linked pathways: 5-amino-1-(5-phospho-β-D-ribosyl)imidazole -> 5-Aminoimidazole Ribonucleotide Biosynthesis
Evidence in the reference record: computational

Summary (from the reference record of this pathway):
Summary from MetaCyc: De novo biosynthesis of purines starts with the synthesis of IMP, which can be converted to all other purines. In the bacterium Escherichia coli IMP is synthesized from 5-amino-1-(5-phospho-β-D-ribosyl)imidazole in 6 steps (see inosine-5'-phosphate biosynthesis I). In eukaryotes the pathway consists of only 5 steps. The difference is in the first two steps, which are replaced in eukaryotes with a single reaction. The first 3 steps of this pathway are catalyzed in the yeast Saccharomyces cerevisiae by individual enzymes, while the last two steps are catalyzed by a single multifunctional enzyme|. Saccharomyces cerevisiae possesses two isozymes of the multifunctional enzyme, encoded by the ADE16 and ADE17 genes. While these isozymes are indistinguishable with respect to activity, cellular location and subunit structure, they do differ in expression levels, and Ade17 is the major isozyme, accounting for approximately 90% activity[PMID 10877846, 9143321].
